# Peptidoglycan biosynthesis - Bacillus paramycoides JYZ-SD5
KEGG pathway bpay00550
Organism: Bacillus paramycoides JYZ-SD5 (Prokaryotes > Bacteria > Bacilli > Caryophanales)
Derived from the reference map by orthology, which does not show that the pathway is active here.
Only part of this genome's gene assignments is listed here.
Class: Metabolism > Glycan biosynthesis and metabolism

[Reactions]
- UDP-N-acetylmuramoyl-L-alanyl-gamma-D-glutamyl-L-lysine + D-Alanyl-D-alanine => UDPMurNAc(oyl-L-Ala-D-gamma-Glu-L-Lys-D-Ala-D-Ala). ATP + UDP-N-acetylmuramoyl-L-alanyl-gamma-D-glutamyl-L-lysine + D-Alanyl-D-alanine <=> ADP + Orthophosphate + UDPMurNAc(oyl-L-Ala-D-gamma-Glu-L-Lys-D-Ala-D-Ala) (R04573, EC 6.3.2.10). Catalysed by UDP-N-acetylmuramoyl-tripeptide--D-alanyl-D-alanine ligase: murF (AAG068_01345).
- UDP-N-acetylmuramoyl-L-alanyl-gamma-D-glutamyl-meso-2,6-diaminopimelate + D-Alanyl-D-alanine => UDP-N-acetylmuramoyl-L-alanyl-D-glutamyl-6-carboxy-L-lysyl-D-alanyl-D-alanine. ATP + UDP-N-acetylmuramoyl-L-alanyl-gamma-D-glutamyl-meso-2,6-diaminopimelate + D-Alanyl-D-alanine <=> ADP + Orthophosphate + UDP-N-acetylmuramoyl-L-alanyl-D-glutamyl-6-carboxy-L-lysyl-D-alanyl-D-alanine (R04617, EC 6.3.2.10). Catalysed by UDP-N-acetylmuramoyl-tripeptide--D-alanyl-D-alanine ligase: murF.
